L-lysine biosynthesis via DAP pathway in Kwoniella heveanensis BCC8398

Class: Amino-acid biosynthesis. Proteins placed by automatic annotation (unreviewed entries).

Sub-pathway: (S)-tetrahydrodipicolinate from L-aspartate
Step 2 of 4: aspartate-semialdehyde dehydrogenase (EC 1.2.1.11). Genes: I316_01372 (A0A1B9H0G8)
  L-aspartate 4-semialdehyde + phosphate + NADP(+) = 4-phospho-L-aspartate + NADPH + H(+) [RHEA:24284]
